Galactose metabolism in Desulfovibrionaceae bacterium CIM:MAG 900 (metagenomic species pangenome msp_0226)
Subsystem of Gut microbiome atlas model msp_0226, a genome-scale metabolic model of Desulfovibrionaceae bacterium CIM:MAG 900 (metagenomic species pangenome msp_0226). It holds 8 reactions.
The model file names no subsystems; reactions are grouped by the subsystem or pathway that their identifiers have in BiGG, VMH, KEGG or MetaCyc, so a group may be only a fragment of its pathway.

1. UDPglucose 4-epimerase (rxn00214), EC 5.1.3.2
   UDP-glucose ⇌ UDP-galactose  (cytosol)

2. UDP-D-galactopyranose furanomutase (rxn00358), EC 5.4.99.9
   UDP-galactose ⇌ UDP-D-galacto-1,4-furanose  (cytosol)

3. alpha-D-Glucoside glucohydrolase (rxn00575), EC 3.2.1.20, 3.2.1.26, 3.2.1.48
   H2O + Sucrose → D-Glucose + D-Fructose  (cytosol)

4. ATP:D-tagatose-6-phosphate 1-phosphotransferase (rxn02314), EC 2.7.1.11, 2.7.1.144, 2.7.1.145, 2.7.1.56
   ATP + D-Tagatose 6-phosphate → ADP + D-Tagatose 1,6-biphosphate  (cytosol)

5. ITP:D-Tagatose 6-phosphate 1-phosphotransferase (rxn02317), EC 2.7.1.11
   ITP + D-Tagatose 6-phosphate ⇌ IDP + D-Tagatose 1,6-biphosphate  (cytosol)

6. CTP:D-Tagatose 6-phosphate 1-phosphotransferase (rxn02315), EC 2.7.1.11
   CTP + D-Tagatose 6-phosphate → CDP + D-Tagatose 1,6-biphosphate  (cytosol)

7. UTP:D-Tagatose 6-phosphate 1-phosphotransferase (rxn02316), EC 2.7.1.11
   UTP + D-Tagatose 6-phosphate → UDP + D-Tagatose 1,6-biphosphate  (cytosol)

8. Protein-N(pai)-phosphohistidine:N-Acetyl-D-galactosamine (rxn11878), EC 2.7.1.69
   H+ + N-Acetyl-D-chondrosamine + Protein N-pros-phosphohistidine → N-Acetyl-D-galactosamine 6-phosphate + Protein histidine  (cytosol)